One subsystem of EMBL GEMs Anaerocolumna aminovalerica DSM 1283, a genome-scale metabolic model of Anaerocolumna aminovalerica DSM 1283: 97 reactions and 44 genes.
The model file names no subsystems; reactions are grouped by the subsystem or pathway that their identifiers have in BiGG, VMH, KEGG or MetaCyc, so a group may be only a fragment of its pathway.

1. 3-oxoacyl-[acyl-carrier-protein] reductase (n-C4:0), EC 1.1.1.100
   Acetoacetyl-ACP + H+ + NADPH <=> (3R)-3-Hydroxyacyl-[acyl-carrier protein] + NADP+  (cytosol)
   Genes: WP_091685088.1 or WP_091686212.1 or WP_091688324.1 or WP_091688468.1

2. 3-hydroxyacyl-[acyl-carrier-protein] dehydratase (n-C4:0), EC 4.2.1.58
   (3R)-3-Hydroxyacyl-[acyl-carrier protein] => But-2-enoyl-[acyl-carrier protein] + H2O  (cytosol)
   Genes: WP_091688318.1

3. Enoyl-[acyl-carrier-protein] reductase (NADH) (n-C4:0), EC 2.3.1.-
   But-2-enoyl-[acyl-carrier protein] + H+ + NADH => Butyryl-ACP (n-C4:0ACP) + NAD+  (cytosol)
   Genes: WP_091688327.1

4. 3-oxoacyl-[acyl-carrier-protein] synthase (n-C6:0), EC 2.3.1.86
   Butyryl-ACP (n-C4:0ACP) + H+ + Malonyl-[acyl-carrier protein] => 3-Oxohexanoyl-[acyl-carrier protein] + Acyl carrier protein + CO2  (cytosol)
   Genes: WP_091688322.1 or WP_091688984.1 or WP_091689224.1

5. 3-oxoacyl-[acyl-carrier-protein] reductase (n-C6:0), EC 2.3.1.86
   3-Oxohexanoyl-[acyl-carrier protein] + H+ + NADPH <=> (R)-3-Hydroxyhexanoyl-[acyl-carrier protein] + NADP+  (cytosol)
   Genes: WP_091685088.1 or WP_091686212.1 or WP_091688324.1 or WP_091688468.1

6. 3-hydroxyacyl-[acyl-carrier-protein] dehydratase (n-C6:0), EC 4.2.1.59
   (R)-3-Hydroxyhexanoyl-[acyl-carrier protein] => H2O + Trans-Hex-2-enoyl-[acyl-carrier protein]  (cytosol)
   Genes: WP_091688318.1

7. Enoyl-[acyl-carrier-protein] reductase (NADH) (n-C6:0), EC 2.3.1.-
   H+ + NADH + Trans-Hex-2-enoyl-[acyl-carrier protein] => Hexanoyl-ACP (n-C6:0ACP) + NAD+  (cytosol)
   Genes: WP_091688327.1

8. 3-oxoacyl-[acyl-carrier-protein] synthase (n-C8:0), EC 2.3.1.86
   H+ + Hexanoyl-ACP (n-C6:0ACP) + Malonyl-[acyl-carrier protein] => 3-Oxooctanoyl-[acyl-carrier protein] + Acyl carrier protein + CO2  (cytosol)
   Genes: WP_091688322.1 or WP_091688984.1 or WP_091689224.1

9. 3-oxoacyl-[acyl-carrier-protein] reductase (n-C8:0), EC 2.3.1.86
   3-Oxooctanoyl-[acyl-carrier protein] + H+ + NADPH <=> (R)-3-Hydroxyoctanoyl-[acyl-carrier protein] + NADP+  (cytosol)
   Genes: WP_091685088.1 or WP_091686212.1 or WP_091688324.1 or WP_091688468.1

10. 3-hydroxyacyl-[acyl-carrier-protein] dehydratase (n-C8:0), EC 4.2.1.59
   (R)-3-Hydroxyoctanoyl-[acyl-carrier protein] => H2O + Trans-Oct-2-enoyl-[acyl-carrier protein]  (cytosol)
   Genes: WP_091688318.1

11. Enoyl-[acyl-carrier-protein] reductase (NADH) (n-C8:0), EC 2.3.1.-
   H+ + NADH + Trans-Oct-2-enoyl-[acyl-carrier protein] => NAD+ + Octanoyl-ACP (n-C8:0ACP)  (cytosol)
   Genes: WP_091688327.1

12. 3-oxoacyl-[acyl-carrier-protein] synthase (n-C10:0), EC 2.3.1.86
   H+ + Malonyl-[acyl-carrier protein] + Octanoyl-ACP (n-C8:0ACP) => 3-Oxodecanoyl-[acyl-carrier protein] + Acyl carrier protein + CO2  (cytosol)
   Genes: WP_091688322.1 or WP_091688984.1 or WP_091689224.1

13. 3-oxoacyl-[acyl-carrier-protein] reductase (n-C10:0), EC 2.3.1.86
   3-Oxodecanoyl-[acyl-carrier protein] + H+ + NADPH <=> (R)-3-Hydroxydecanoyl-[acyl-carrier protein] + NADP+  (cytosol)
   Genes: WP_091685088.1 or WP_091686212.1 or WP_091688324.1 or WP_091688468.1

14. 3-hydroxyacyl-[acyl-carrier-protein] dehydratase (n-C10:0), EC 4.2.1.59
   (R)-3-Hydroxydecanoyl-[acyl-carrier protein] => H2O + Trans-Dec-2-enoyl-[acyl-carrier protein]  (cytosol)
   Genes: WP_091688318.1

15. Enoyl-[acyl-carrier-protein] reductase (NADH) (n-C10:0), EC 2.3.1.-
   H+ + NADH + Trans-Dec-2-enoyl-[acyl-carrier protein] => Decanoyl-ACP (n-C10:0ACP) + NAD+  (cytosol)
   Genes: WP_091688327.1

16. 3-oxoacyl-[acyl-carrier-protein] synthase (n-C12:0), EC 2.3.1.86
   Decanoyl-ACP (n-C10:0ACP) + H+ + Malonyl-[acyl-carrier protein] => 3-Oxododecanoyl-[acyl-carrier protein] + Acyl carrier protein + CO2  (cytosol)
   Genes: WP_091688322.1 or WP_091688984.1 or WP_091689224.1

17. 3-oxoacyl-[acyl-carrier-protein] reductase (n-C12:0), EC 2.3.1.86
   3-Oxododecanoyl-[acyl-carrier protein] + H+ + NADPH <=> (R)-3-Hydroxydodecanoyl-[acyl-carrier protein] + NADP+  (cytosol)
   Genes: WP_091685088.1 or WP_091686212.1 or WP_091688324.1 or WP_091688468.1

18. 3-hydroxyacyl-[acyl-carrier-protein] dehydratase (n-C12:0), EC 4.2.1.59
   (R)-3-Hydroxydodecanoyl-[acyl-carrier protein] => H2O + Trans-Dodec-2-enoyl-[acyl-carrier protein]  (cytosol)
   Genes: WP_091688318.1

19. Enoyl-[acyl-carrier-protein] reductase (NADH) (n-C12:0), EC 2.3.1.-
   H+ + NADH + Trans-Dodec-2-enoyl-[acyl-carrier protein] => Dodecanoyl-ACP (n-C12:0ACP) + NAD+  (cytosol)
   Genes: WP_091688327.1

20. 3-oxoacyl-[acyl-carrier-protein] synthase (n-C14:0), EC 2.3.1.86
   Dodecanoyl-ACP (n-C12:0ACP) + H+ + Malonyl-[acyl-carrier protein] => 3-Oxotetradecanoyl-[acyl-carrier protein] + Acyl carrier protein + CO2  (cytosol)
   Genes: WP_091688322.1 or WP_091688984.1 or WP_091689224.1

21. 3-oxoacyl-[acyl-carrier-protein] reductase (n-C14:0), EC 2.3.1.86
   3-Oxotetradecanoyl-[acyl-carrier protein] + H+ + NADPH <=> (R)-3-Hydroxytetradecanoyl-[acyl-carrier protein] + NADP+  (cytosol)
   Genes: WP_091685088.1 or WP_091686212.1 or WP_091688324.1 or WP_091688468.1

22. 3-hydroxyacyl-[acyl-carrier-protein] dehydratase (n-C14:0), EC 4.2.1.59
   (R)-3-Hydroxytetradecanoyl-[acyl-carrier protein] => H2O + Trans-Tetradec-2-enoyl-[acyl-carrier protein]  (cytosol)
   Genes: WP_091688318.1

23. Enoyl-[acyl-carrier-protein] reductase (NADH) (n-C14:0), EC 2.3.1.-
   H+ + NADH + Trans-Tetradec-2-enoyl-[acyl-carrier protein] => Myristoyl-ACP (n-C14:0ACP) + NAD+  (cytosol)
   Genes: WP_091688327.1

24. 3-oxoacyl-[acyl-carrier-protein] synthase (n-C16:0), EC 2.3.1.86
   H+ + Malonyl-[acyl-carrier protein] + Myristoyl-ACP (n-C14:0ACP) => 3-Oxohexadecanoyl-[acyl-carrier protein] + Acyl carrier protein + CO2  (cytosol)
   Genes: WP_091688322.1 or WP_091688984.1 or WP_091689224.1

25. 3-oxoacyl-[acyl-carrier-protein] reductase (n-C16:0), EC 2.3.1.86
   3-Oxohexadecanoyl-[acyl-carrier protein] + H+ + NADPH <=> R-3-hydroxypalmitoyl-[acyl-carrier protein] + NADP+  (cytosol)
   Genes: WP_091685088.1 or WP_091686212.1 or WP_091688324.1 or WP_091688468.1

26. 3-hydroxyacyl-[acyl-carrier-protein] dehydratase (n-C16:0), EC 4.2.1.59
   R-3-hydroxypalmitoyl-[acyl-carrier protein] => H2O + Trans-Hexadec-2-enoyl-[acyl-carrier protein]  (cytosol)
   Genes: WP_091688318.1

27. Enoyl-[acyl-carrier-protein] reductase (NADH) (n-C16:0), EC 1.3.1.9
   H+ + NADH + Trans-Hexadec-2-enoyl-[acyl-carrier protein] => NAD+ + Palmitoyl-ACP (n-C16:0ACP)  (cytosol)
   Genes: WP_091688327.1

28. 3-oxoacyl-[acyl-carrier-protein] synthase (n-C18:0), EC 2.3.1.41
   H+ + Malonyl-[acyl-carrier protein] + Palmitoyl-ACP (n-C16:0ACP) => 3-Oxooctadecanoyl-[acyl-carrier protein] + Acyl carrier protein + CO2  (cytosol)
   Genes: WP_091688322.1 or WP_091688984.1 or WP_091689224.1

29. 3-oxoacyl-[acyl-carrier-protein] reductase (n-C18:0), EC 1.1.1.100
   3-Oxooctadecanoyl-[acyl-carrier protein] + H+ + NADPH <=> (R)-3-Hydroxyoctadecanoyl-[acyl-carrier protein] + NADP+  (cytosol)
   Genes: WP_091685088.1 or WP_091686212.1 or WP_091688324.1 or WP_091688468.1

30. 3-hydroxyacyl-[acyl-carrier-protein] dehydratase (n-C18:0), EC 4.2.1.61
   (R)-3-Hydroxyoctadecanoyl-[acyl-carrier protein] => H2O + Trans-octadec-2-enoyl-[acyl-carrier protein]  (cytosol)
   Genes: WP_091688318.1

31. Enoyl-[acyl-carrier-protein] reductase (NADH) (n-C18:0), EC 1.3.1.9
   H+ + NADH + Trans-octadec-2-enoyl-[acyl-carrier protein] => NAD+ + Octadecanoyl-ACP (n-C18:0ACP)  (cytosol)
   Genes: WP_091688327.1

32. Acyl-[acyl-carrier-protein] synthetase (n-C14:0), EC 6.2.1.20
   Acyl carrier protein + ATP + Tetradecanoate (n-C14:0) => AMP + Myristoyl-ACP (n-C14:0ACP) + Diphosphate  (cytosol)

33. Acyl-[acyl-carrier-protein] synthetase  (n-C16:0), EC 6.2.1.20
   Acyl carrier protein + ATP + Hexadecanoate (n-C16:0) => AMP + Palmitoyl-ACP (n-C16:0ACP) + Diphosphate  (cytosol)

34. Acyl-[acyl-carrier-protein] synthetase  (n-C16:1)
   Acyl carrier protein + ATP + Hexadecenoate (n-C16:1) => AMP + Cis-hexadec-9-enoyl-[acyl-carrier protein] (n-C16:1) + Diphosphate  (cytosol)

35. 3-oxoacyl-[acyl-carrier-protein] synthase (n-C18:1), EC 2.3.1.179
   H+ + Cis-hexadec-9-enoyl-[acyl-carrier protein] (n-C16:1) + Malonyl-[acyl-carrier protein] => 3-oxo-cis-vacc-11-enoyl-[acyl-carrier protein] + Acyl carrier protein + CO2  (cytosol)
   Genes: WP_091688322.1 or WP_091688984.1 or WP_091689224.1

36. 3-oxoacyl-[acyl-carrier-protein] reductase (n-C18:1), EC 1.1.1.100
   3-oxo-cis-vacc-11-enoyl-[acyl-carrier protein] + H+ + NADPH => (R)-3-hydroxy-cis-vacc-11-enoyl-[acyl-carrier protein] + NADP+  (cytosol)
   Genes: WP_091685088.1 or WP_091686212.1 or WP_091688324.1 or WP_091688468.1

37. 3-hydroxyacyl-[acyl-carrier-protein] dehydratase (n-C18:1), EC 4.2.1.61
   (R)-3-hydroxy-cis-vacc-11-enoyl-[acyl-carrier protein] => H2O + Trans-3-cis-11-vacceoyl-[acyl-carrier protein]  (cytosol)
   Genes: WP_091688318.1

38. Enoyl-[acyl-carrier-protein] reductase (NADH) (n-C18:1), EC 1.3.1.9
   H+ + NADH + Trans-3-cis-11-vacceoyl-[acyl-carrier protein] => NAD+ + Cis-octadec-11-enoyl-[acyl-carrier protein] (n-C18:1)  (cytosol)
   Genes: WP_091688327.1

39. Acyl-[acyl-carrier-protein] synthetase  (n-C12:0), EC 6.2.1.
   Acyl carrier protein + ATP + Dodecanoate (n-C12:0) => AMP + Dodecanoyl-ACP (n-C12:0ACP) + Diphosphate  (cytosol)

40. Trans-2-decenoyl-ACP isomerase
   Trans-Dec-2-enoyl-[acyl-carrier protein] <=> Cis-dec-3-enoyl-[acyl-carrier protein] (n-C10:1)  (cytosol)

41. 3-oxoacyl-[acyl-carrier-protein] synthase (n-C12:1), EC 2.3.1.41
   Cis-dec-3-enoyl-[acyl-carrier protein] (n-C10:1) + H+ + Malonyl-[acyl-carrier protein] => 3-oxo-cis-dodec-5-enoyl-[acyl-carrier protein] + Acyl carrier protein + CO2  (cytosol)
   Genes: WP_091688322.1 or WP_091688984.1 or WP_091689224.1

42. 3-oxoacyl-[acyl-carrier-protein] reductase (n-C12:1), EC 1.1.1.100
   3-oxo-cis-dodec-5-enoyl-[acyl-carrier protein] + H+ + NADPH => (R)-3-hydroxy-cis-dodec-5-enoyl-[acyl-carrier protein] + NADP+  (cytosol)
   Genes: WP_091685088.1 or WP_091686212.1 or WP_091688324.1 or WP_091688468.1

43. 3-hydroxyacyl-[acyl-carrier-protein] dehydratase (n-C12:1), EC 4.2.1.61
   (R)-3-hydroxy-cis-dodec-5-enoyl-[acyl-carrier protein] => H2O + Trans-3-cis-5-dodecenoyl-[acyl-carrier protein]  (cytosol)
   Genes: WP_091688318.1

44. Enoyl-[acyl-carrier-protein] reductase (NADH) (n-C12:1), EC 1.3.1.9
   H+ + NADH + Trans-3-cis-5-dodecenoyl-[acyl-carrier protein] => Cis-dodec-5-enoyl-[acyl-carrier protein] (n-C12:1) + NAD+  (cytosol)
   Genes: WP_091688327.1

45. 3-oxoacyl-[acyl-carrier-protein] synthase (n-C14:1), EC 2.3.1.41
   Cis-dodec-5-enoyl-[acyl-carrier protein] (n-C12:1) + H+ + Malonyl-[acyl-carrier protein] => 3-oxo-cis-myristol-7-eoyl-[acyl-carrier protein] + Acyl carrier protein + CO2  (cytosol)
   Genes: WP_091688322.1 or WP_091688984.1 or WP_091689224.1

46. 3-oxoacyl-[acyl-carrier-protein] reductase (n-C14:1), EC 1.1.1.100
   3-oxo-cis-myristol-7-eoyl-[acyl-carrier protein] + H+ + NADPH => (R)-3-hydroxy-cis-myristol-7-eoyl-[acyl-carrier protein] + NADP+  (cytosol)
   Genes: WP_091685088.1 or WP_091686212.1 or WP_091688324.1 or WP_091688468.1

47. 3-hydroxyacyl-[acyl-carrier-protein] dehydratase (n-C14:1), EC 4.2.1.61
   (R)-3-hydroxy-cis-myristol-7-eoyl-[acyl-carrier protein] => H2O + Trans-3-cis-7-myristoleoyl-[acyl-carrier protein]  (cytosol)
   Genes: WP_091688318.1

48. Enoyl-[acyl-carrier-protein] reductase (NADH) (n-C14:1), EC 1.3.1.9
   H+ + NADH + Trans-3-cis-7-myristoleoyl-[acyl-carrier protein] => NAD+ + Cis-tetradec-7-enoyl-[acyl-carrier protein] (n-C14:1)  (cytosol)
   Genes: WP_091688327.1

49. 3-oxoacyl-[acyl-carrier-protein] synthase (n-C16:1), EC 2.3.1.41
   H+ + Malonyl-[acyl-carrier protein] + Cis-tetradec-7-enoyl-[acyl-carrier protein] (n-C14:1) => 3-oxo-cis-palm-9-eoyl-[acyl-carrier protein] + Acyl carrier protein + CO2  (cytosol)
   Genes: WP_091688322.1 or WP_091688984.1 or WP_091689224.1

50. 3-oxoacyl-[acyl-carrier-protein] reductase (n-C16:1), EC 1.1.1.100
   3-oxo-cis-palm-9-eoyl-[acyl-carrier protein] + H+ + NADPH => (R)-3-hydroxy-cis-palm-9-eoyl-[acyl-carrier protein] + NADP+  (cytosol)
   Genes: WP_091685088.1 or WP_091686212.1 or WP_091688324.1 or WP_091688468.1

51. 3-hydroxyacyl-[acyl-carrier-protein] dehydratase (n-C16:1), EC 4.2.1.61
   (R)-3-hydroxy-cis-palm-9-eoyl-[acyl-carrier protein] => H2O + Trans-3-cis-9-palmitoleoyl-[acyl-carrier protein]  (cytosol)
   Genes: WP_091688318.1

52. Enoyl-[acyl-carrier-protein] reductase (NADH) (n-C16:1), EC 1.3.1.9
   H+ + NADH + Trans-3-cis-9-palmitoleoyl-[acyl-carrier protein] => Cis-hexadec-9-enoyl-[acyl-carrier protein] (n-C16:1) + NAD+  (cytosol)
   Genes: WP_091688327.1

53. D-alanine-D-alanine ligase (reversible), EC 6.3.2.4
   2 D-Alanine + ATP <=> ADP + D-Alanyl-D-alanine + H+ + Phosphate  (cytosol)
   Genes: WP_091684339.1 or WP_091686171.1 or WP_091687322.1 or WP_091687416.1

54. UDP-N-acetylmuramoyl-L-alanyl-D-glutamyl-meso-2,6-diaminopimeloyl-D-alanyl-D-alanine synthetase, EC 6.3.2.10
   D-Alanyl-D-alanine + ATP + UDP-N-acetylmuramoyl-L-alanyl-D-gamma-glutamyl-meso-2,6-diaminopimelate => ADP + H+ + Phosphate + UDP-N-acetylmuramoyl-L-alanyl-D-glutamyl-meso-2,6-diaminopimeloyl-D-alanyl-D-alanine  (cytosol)
   Genes: WP_091686279.1

55. Phospho-N-acetylmuramoyl-pentapeptide-transferase (meso-2,6-diaminopimelate), EC 2.7.8.13
   Undecaprenyl phosphate + UDP-N-acetylmuramoyl-L-alanyl-D-glutamyl-meso-2,6-diaminopimeloyl-D-alanyl-D-alanine => Undecaprenyl-diphospho-N-acetylmuramoyl-L-alanyl-D-glutamyl-meso-2,6-diaminopimeloyl-D-alanyl-D-alanine + UMP  (cytosol)
   Genes: WP_091686253.1

56. UDP-N-acetylglucosamine-N-acetylmuramyl-(pentapeptide)pyrophosphoryl-undecaprenol N-acetylglucosamine transferase, EC 2.4.1.227
   UDP-N-acetyl-D-glucosamine + Undecaprenyl-diphospho-N-acetylmuramoyl-L-alanyl-D-glutamyl-meso-2,6-diaminopimeloyl-D-alanyl-D-alanine => H+ + Undecaprenyl-diphospho-N-acetylmuramoyl-(N-acetylglucosamine)-L-ala-D-glu-meso-2,6-diaminopimeloyl-D-ala-D-ala + UDP  (cytosol)
   Genes: WP_091686971.1 or WP_091688789.1

57. Ethanolamine ammonia-lyase, EC 4.3.1.7
   Ethanolamine => Acetaldehyde + Ammonium  (cytosol)
   Genes: WP_091688410.1 and WP_091688412.1

58. Fatty-acid-CoA thioesterase (octanoate)
   H2O + Octanoyl-CoA (n-C8:0CoA) => CoA + H+ + Octanoate (n-C8:0)  (cytosol)

59. Fatty-acid-CoA ligase (dodecanoate transport via vectoral Co-A coupling)
   ATP [cytosol] + CoA [cytosol] + Dodecanoate (n-C12:0) [periplasm] + H+ [periplasm] => AMP [cytosol] + Dodecanoyl-CoA (n-C12:0CoA) [cytosol] + H+ [cytosol] + Diphosphate [cytosol]

60. Fatty-acid-CoA ligase (tetradecenoate transport via vectoral Co-A coupling)
   ATP [cytosol] + CoA [cytosol] + H+ [periplasm] + Tetradecenoate (n-C14:1) [periplasm] => AMP [cytosol] + H+ [cytosol] + Diphosphate [cytosol] + Tetradecenoyl-CoA (n-C14:1CoA) [cytosol]

61. Fatty-acid-CoA thioesterase (tetradecenoate)
   H2O + Tetradecenoyl-CoA (n-C14:1CoA) => CoA + H+ + Tetradecenoate (n-C14:1)  (cytosol)

62. Fatty-acid-CoA ligase (hexadecenoate transport via vectoral Co-A coupling)
   ATP [cytosol] + CoA [cytosol] + H+ [periplasm] + Hexadecenoate (n-C16:1) [periplasm] => AMP [cytosol] + H+ [cytosol] + Hexadecenoyl-CoA (n-C16:1CoA) [cytosol] + Diphosphate [cytosol]

63. Fatty-acid-CoA thioesterase (hexadecenoate)
   H2O + Hexadecenoyl-CoA (n-C16:1CoA) => CoA + H+ + Hexadecenoate (n-C16:1)  (cytosol)

64. Glucosamine-1-phosphate N-acetyltransferase, EC 2.3.1.157
   Acetyl-CoA + D-Glucosamine 1-phosphate => N-Acetyl-D-glucosamine 1-phosphate + CoA + H+  (cytosol)
   Genes: WP_091683843.1

65. UDP-N-acetylglucosamine diphosphorylase, EC 2.7.7.23
   N-Acetyl-D-glucosamine 1-phosphate + H+ + UTP => Diphosphate + UDP-N-acetyl-D-glucosamine  (cytosol)
   Genes: WP_091683843.1

66. UDP-N-acetylglucosamine 1-carboxyvinyltransferase, EC 2.5.1.7
   Phosphoenolpyruvate + UDP-N-acetyl-D-glucosamine => Phosphate + UDP-N-acetyl-3-O-(1-carboxyvinyl)-D-glucosamine  (cytosol)
   Genes: WP_091686248.1 or WP_091687342.1

67. UDP-N-acetylenolpyruvoylglucosamine reductase, EC 1.3.1.98
   H+ + NADPH + UDP-N-acetyl-3-O-(1-carboxyvinyl)-D-glucosamine => NADP+ + UDP-N-acetylmuramate  (cytosol)
   Genes: WP_091684965.1

68. UDP-N-acetylmuramoyl-L-alanine synthetase, EC 6.3.2.8
   L-Alanine + ATP + UDP-N-acetylmuramate => ADP + H+ + Phosphate + UDP-N-acetylmuramoyl-L-alanine  (cytosol)
   Genes: WP_091687488.1

69. UDP-N-acetylmuramoyl-L-alanyl-D-glutamate synthetase, EC 6.3.2.9
   ATP + D-Glutamate + UDP-N-acetylmuramoyl-L-alanine => ADP + H+ + Phosphate + UDP-N-acetylmuramoyl-L-alanyl-D-glutamate  (cytosol)
   Genes: WP_091686251.1

70. UDP-N-acetylmuramoyl-L-alanyl-D-glutamyl-meso-2,6-diaminopimelate synthetase, EC 6.3.2.13
   Meso-2,6-Diaminoheptanedioate + ATP + UDP-N-acetylmuramoyl-L-alanyl-D-glutamate => ADP + H+ + Phosphate + UDP-N-acetylmuramoyl-L-alanyl-D-gamma-glutamyl-meso-2,6-diaminopimelate  (cytosol)
   Genes: WP_091686280.1

71. Alpha-D-glucose cytidylyltransferase, EC 2.7.7.33
   CTP + D-Glucose 1-phosphate + H+ <=> Diphosphate + CDP-glucose  (cytosol)

72. CDP glucose 4 6 dehydratase, EC 4.2.1.45
   CDP-glucose => H2O + CDP-4-dehydro-6-deoxy-D-glucose  (cytosol)

73. CDP 4 dehydro 6 deoxyglucose reductase
   H+ + NADH + CDP-4-dehydro-6-deoxy-D-glucose => H2O + NAD+ + CDP-4-dehydro-3-6-dideoxy-D-glucose  (cytosol)

74. CDP abequose synthase
   H+ + NADH + CDP-4-dehydro-3-6-dideoxy-D-glucose => NAD+ + CDP-abequose  (cytosol)

75. Glucose-1-phosphate thymidylyltransferase, EC 2.7.7.24
   DTTP + D-Glucose 1-phosphate + H+ => DTDPglucose + Diphosphate  (cytosol)
   Genes: WP_091684656.1 or WP_091685588.1

76. DTDPglucose 4,6-dehydratase, EC 4.2.1.46
   DTDPglucose => DTDP-4-dehydro-6-deoxy-D-glucose + H2O  (cytosol)
   Genes: WP_091684650.1 or WP_091684993.1 or WP_091685598.1

77. DTDP-4-dehydrorhamnose 3,5-epimerase, EC 5.1.3.13
   DTDP-4-dehydro-6-deoxy-D-glucose => DTDP-4-dehydro-6-deoxy-L-mannose  (cytosol)
   Genes: WP_091684654.1

78. DTDP-4-dehydrorhamnose reductase, EC 1.1.1.133
   DTDP-4-dehydro-6-deoxy-L-mannose + H+ + NADPH => DTDP-L-rhamnose + NADP+  (cytosol)
   Genes: WP_091684652.1

79. Glutamine-fructose-6-phosphate transaminase, EC 2.6.1.16
   D-Fructose 6-phosphate + L-Glutamine => D-Glucosamine 6-phosphate + L-Glutamate  (cytosol)
   Genes: WP_091684394.1

80. Phosphoglucosamine mutase, EC 5.4.2.10
   D-Glucosamine 1-phosphate <=> D-Glucosamine 6-phosphate  (cytosol)
   Genes: WP_091687374.1

81. Glutamate racemase, EC 5.1.1.3
   D-Glutamate <=> L-Glutamate  (cytosol)
   Genes: WP_091687321.1

82. Mannose-1-phosphate guanylyltransferase (GDP), EC 2.7.7.22
   GDP + H+ + D-Mannose 1-phosphate => GDP-D-mannose + Phosphate  (cytosol)
   Genes: WP_091685571.1

83. GDP-mannose mannosyl hydrolase
   GDP-D-mannose + H2O => GDP + H+ + D-Mannose  (cytosol)

84. Murein D,D-carboxypeptidase (murein5p3p) (periplasm), EC 3.4.16.4
   H2O + Two linked disacharide pentapeptide and tripeptide murein units (uncrosslinked, middle of chain) => D-Alanine + Two linked disacharide tetrapeptide and tripeptide murein units (uncrosslinked, middle of chain)  (extracellular space)
   Genes: WP_091683757.1 or WP_091683770.1

85. Murein polymerizing transglycosylase
   2 Undecaprenyl-diphospho-N-acetylmuramoyl-(N-acetylglucosamine)-L-ala-D-glu-meso-2,6-diaminopimeloyl-D-ala-D-ala => 2 H+ + Two linked disacharide pentapeptide murein units (uncrosslinked, middle of chain) + 2 Undecaprenyl diphosphate  (extracellular space)
   Genes: WP_091687492.1

86. Murein crosslinking transpeptidase 1A:(A2pm->D-ala) (periplasm)
   Two linked disacharide pentapeptide murein units (uncrosslinked, middle of chain) => D-Alanine + Two disacharide linked murein units, pentapeptide crosslinked tetrapeptide (A2pm->D-ala) (middle of chain)  (extracellular space)
   Genes: WP_091687492.1

87. Murein D,D-carboxypeptidase (murein5px4p) (periplasm), EC 3.4.16.4
   H2O + Two disacharide linked murein units, pentapeptide crosslinked tetrapeptide (A2pm->D-ala) (middle of chain) => D-Alanine + Two disacharide linked murein units, tetrapeptide corsslinked tetrapeptide (A2pm->D-ala) (middle of chain)  (extracellular space)
   Genes: WP_091683757.1 or WP_091683770.1

88. Murein crosslinking transpeptidase 1B:(A2pm->A2pm) (periplasm)
   Two linked disacharide pentapeptide murein units (uncrosslinked, middle of chain) => D-Alanyl-D-alanine + Two disacharide linked murein units, pentapeptide corsslinked tripeptide (A2pm->A2pm) (middle of chain)  (extracellular space)
   Genes: WP_091687492.1

89. Murein D,D-carboxypeptidase (murein5p5p) (periplasm), EC 3.4.16.4
   H2O + Two linked disacharide pentapeptide murein units (uncrosslinked, middle of chain) => D-Alanine + Two linked disacharide pentapeptide and tetrapeptide murein units (uncrosslinked, middle of chain)  (extracellular space)
   Genes: WP_091683757.1 or WP_091683770.1

90. Murein D,D-carboxypeptidase (murein5p4p) (periplasm), EC 3.4.16.4
   H2O + Two linked disacharide pentapeptide and tetrapeptide murein units (uncrosslinked, middle of chain) => D-Alanine + Two linked disacharide tetrapeptide murein units (uncrosslinked, middle of chain)  (extracellular space)
   Genes: WP_091683757.1 or WP_091683770.1

91. Murein polymerizing transglycosylase 2 (three linked units)
   Two linked disacharide pentapeptide murein units (uncrosslinked, middle of chain) + Undecaprenyl-diphospho-N-acetylmuramoyl-(N-acetylglucosamine)-L-ala-D-glu-meso-2,6-diaminopimeloyl-D-ala-D-ala => H+ + Three linked disacharide pentapeptide murein units (uncrosslinked, middle of chain) + Undecaprenyl diphosphate  (extracellular space)
   Genes: WP_091687492.1

92. Murein crosslinking transpeptidase 1A:(A2pm->D-ala) (periplasm)
   Three linked disacharide pentapeptide murein units (uncrosslinked, middle of chain) => 2 D-Alanine + Three disacharide linked murein units (pentapeptide crosslinked tetrapeptide (A2pm->D-ala) tetrapeptide corsslinked tetrapeptide (A2pm->D-ala)) (middle of chain)  (extracellular space)
   Genes: WP_091687492.1

93. Murein D,D-carboxypeptidase (murein5px4px4p) (periplasm), EC 3.4.16.4
   H2O + Three disacharide linked murein units (pentapeptide crosslinked tetrapeptide (A2pm->D-ala) tetrapeptide corsslinked tetrapeptide (A2pm->D-ala)) (middle of chain) => D-Alanine + Three disacharide linked murein units (tetrapeptide crosslinked tetrapeptide (A2pm->D-ala) & tetrapeptide corsslinked tetrapeptide (A2pm->D-ala)) (middle of chain)  (extracellular space)
   Genes: WP_091683757.1 or WP_091683770.1

94. Undecaprenyl-diphosphatase (periplasm)
   H2O + Undecaprenyl diphosphate => H+ + Phosphate + Undecaprenyl phosphate  (extracellular space)
   Genes: WP_091683641.1

95. O-antigen Acetyl-Transferase
   Acetyl-CoA + Undecaprenyl diphosphate galactose-rhamnose-mannose-abequose => CoA + Undecaprenyl diphosphate galactose-rhamnose-mannose-abequose-acetyl  (cytosol)

96. Undecaprenyl-diphosphatase
   H2O + Undecaprenyl diphosphate => H+ + Phosphate + Undecaprenyl phosphate  (cytosol)
   Genes: WP_091683641.1 or WP_091687275.1 or WP_091688280.1

97. UDPglucose 6-dehydrogenase, EC 1.1.1.22
   H2O + 2 NAD+ + UDPglucose => 3 H+ + 2 NADH + UDP-D-glucuronate  (cytosol)
   Genes: WP_091687670.1

Subsystem: Cell Envelope Biosynthesis